Protoporphyrin-IX biosynthesis in Psychrosphaera saromensis

Class: Porphyrin-containing compound metabolism. Proteins placed by automatic annotation (unreviewed entries).

Sub-pathway: 5-aminolevulinate from L-glutamyl-tRNA(Glu)
Step 1 of 2: glutamyl-tRNA reductase (EC 1.2.1.70). Genes: hemA (BTO11_09785, A0A2S7UVE9)
  (S)-4-amino-5-oxopentanoate + tRNA(Glu) + NADP(+) = L-glutamyl-tRNA(Glu) + NADPH + H(+) [RHEA:12344]
Step 2 of 2: glutamate-1-semialdehyde 2,1-aminomutase (EC 5.4.3.8). Genes: hemL (BTO11_00830, A0A2S7UQY4)
  (S)-4-amino-5-oxopentanoate = 5-aminolevulinate [RHEA:14265]

Sub-pathway: coproporphyrinogen-III from 5-aminolevulinate
Step 1 of 4: porphobilinogen synthase (EC 4.2.1.24). Genes: BTO11_03805 (A0A2S7USE0)
  2 5-aminolevulinate = porphobilinogen + 2 H2O + H(+) [RHEA:24064]
Step 2 of 4: hydroxymethylbilane synthase (EC 2.5.1.61). Genes: hemC (BTO11_02275, A0A2S7UTH8)
  4 porphobilinogen + H2O = hydroxymethylbilane + 4 NH4(+) [RHEA:13185]
Step 3 of 4: uroporphyrinogen-III synthase (EC 4.2.1.75). Genes: BTO11_02280 (A0A2S7USV1)
  hydroxymethylbilane = uroporphyrinogen III + H2O [RHEA:18965]
Step 4 of 4: uroporphyrinogen decarboxylase (EC 4.1.1.37). Genes: hemE (BTO11_01685, A0A2S7URB0)
  uroporphyrinogen III + 4 H(+) = coproporphyrinogen III + 4 CO2 [RHEA:19865]

Sub-pathway: protoporphyrinogen-IX from coproporphyrinogen-III (AdoMet route)
Step 1 of 1: coproporphyrinogen dehydrogenase (EC 1.3.98.3). Genes: BTO11_02525 (A0A2S7USB0)
  coproporphyrinogen III + 2 S-adenosyl-L-methionine = protoporphyrinogen IX + 2 5'-deoxyadenosine + 2 L-methionine + 2 CO2 [RHEA:15425]

Sub-pathway: protoporphyrinogen-IX from coproporphyrinogen-III (O2 route)
Step 1 of 1: coproporphyrinogen oxidase (EC 1.3.3.3). Genes: hemF (BTO11_03745, A0A2S7UZL1)
  coproporphyrinogen III + O2 + 2 H(+) = protoporphyrinogen IX + 2 CO2 + 2 H2O [RHEA:18257]

Sub-pathway: protoporphyrin-IX from protoporphyrinogen-IX
Step 1 of 1. Genes: BTO11_00820 (A0A2S7UST6)
  protoporphyrinogen IX + 3 A = protoporphyrin IX + 3 AH2 [RHEA:62000]
